# Glycosphingolipid biosynthesis - lacto and neolacto series - Castor canadensis (American beaver)
KEGG pathway ccan00601
Organism: Castor canadensis (American beaver) (Eukaryotes > Animals > Mammals > Rodents)
Projected from a reference pathway through KEGG orthologs, so not all of it need apply to this organism.
Class: Metabolism > Glycan biosynthesis and metabolism

[Glycosphingolipid biosynthesis, lacto-series, LacCer => Lc4Cer (module M00070, complete in this genome)]
Step 1: Lactosylceramide => Lc3Cer. UDP-N-acetyl-D-glucosamine + Lactosylceramide <=> UDP + Lc3Cer (R05971, EC 2.4.1.206). Catalysed by beta-1,3-N-acetylglucosaminyltransferase 5: B3gnt5 (109700297).
Step 2: Lc3Cer => Lc4Cer. UDP-D-galactose + Lc3Cer <=> UDP + Lc4Cer (R06006, EC 2.4.1.86). Catalysed by beta-1,3-galactosyltransferase 5: B3galt5 (109702036); beta-1,3-galactosyltransferase 1: B3galt1 (109679155); beta-1,3-galactosyltransferase 2: B3galt2 (109682476).

[Further reactions]
- Lc3Cer => Paragloboside. UDP-D-galactose + Lc3Cer <=> UDP + Paragloboside (R05977, EC 2.4.1.275, 2.4.1.-). Catalysed by beta-1,4-galactosyltransferase 1: B4galt1 (109681413); beta-1,4-galactosyltransferase 2: B4galt2 (109695495); beta-1,4-galactosyltransferase 3: 109689965, B4galt3 (109693205); beta-1,4-galactosyltransferase 4: B4galt4 (109694543).
- Lc4Cer => 3'-isoLM1. CMP-N-acetylneuraminate + Lc4Cer <=> CMP + 3'-isoLM1 (R06153, EC 2.4.3.6). Catalysed by N-acetyllactosaminide alpha-2,3-sialyltransferase (sialyltransferase 6): St3gal3 (109681564); beta-galactoside alpha-2,3-sialyltransferase (sialyltransferase 4C): St3gal4 (109698465).
- Lc4Cer => IV2Fuc-Lc4Cer. GDP-L-fucose + Lc4Cer <=> GDP + IV2Fuc-Lc4Cer (R06156, EC 2.4.1.69). Catalysed by galactoside 2-L-fucosyltransferase 1/2: Fut2 (109682667), Fut1 (109682669), 109682676.
- IV2Fuc-Lc4Cer => Type IA glycolipid. UDP-N-acetyl-D-galactosamine + IV2Fuc-Lc4Cer <=> UDP + Type IA glycolipid (R06167, EC 2.4.1.40). Catalysed by histo-blood group ABO system transferase: Abo (109683353), Abo (109696117).
- IV2Fuc-Lc4Cer => Type IB glycolipid. UDP-D-galactose + IV2Fuc-Lc4Cer <=> UDP + Type IB glycolipid (R06168, EC 2.4.1.37). Catalysed by histo-blood group ABO system transferase: Abo.
- Lc4Cer => (Gal)3 (Glc)1 (GlcNAc)1 (Cer)1. UDP-D-galactose + Lc4Cer <=> UDP + G00038 (R06169, EC 2.4.1.87). Catalysed by N-acetyllactosaminide 3-alpha-galactosyltransferase: Ggta1 (109692479).
- (Gal)3 (Glc)1 (GlcNAc)1 (Cer)1 => Type IB glycolipid. GDP-L-fucose + G00038 <=> GDP + Type IB glycolipid (R06170, EC 2.4.1.69). Catalysed by galactoside 2-L-fucosyltransferase 1/2: Fut2, Fut1, 109682676.
- Paragloboside => nLc5Cer. UDP-N-acetyl-D-glucosamine + Paragloboside <=> UDP + nLc5Cer (R05975, EC 2.4.1.149). Catalysed by N-acetyllactosaminide beta-1,3-N-acetylglucosaminyltransferase: B3gnt2 (109698721); beta-1,3-N-acetylglucosaminyltransferase 3: B3gnt3 (109698339); beta-1,3-N-acetylglucosaminyltransferase 4: B3gnt4 (109684612).
- nLc5Cer => nLc6Cer. UDP-D-galactose + nLc5Cer <=> UDP + nLc6Cer (R06033, EC 2.4.1.-). Catalysed by beta-1,4-galactosyltransferase 1: B4galt1; beta-1,4-galactosyltransferase 3: 109689965, B4galt3; beta-1,4-galactosyltransferase 4: B4galt4.
- nLc6Cer => nLc7Cer. UDP-N-acetyl-D-glucosamine + nLc6Cer <=> UDP + nLc7Cer (R05974, EC 2.4.1.149). Catalysed by N-acetyllactosaminide beta-1,3-N-acetylglucosaminyltransferase: B3gnt2; beta-1,3-N-acetylglucosaminyltransferase 3: B3gnt3.
- nLc6Cer => VI2Fuc-nLc6. GDP-L-fucose + nLc6Cer <=> GDP + VI2Fuc-nLc6 (R06035, EC 2.4.1.69). Catalysed by galactoside 2-L-fucosyltransferase 1/2: Fut2, Fut1, 109682676.
- VI2Fuc-nLc6 => (Gal)3 (Glc)1 (GlcNAc)2 (LFuc)2 (Cer)1. GDP-L-fucose + VI2Fuc-nLc6 <=> GDP + G00081 (R06076, EC 2.4.1.152). Catalysed by 4-galactosyl-N-acetylglucosaminide 3-alpha-L-fucosyltransferase: Fut9 (109692033); galactoside alpha-1,3-fucosyltransferase 4: Fut4 (109691936).
- (Gal)3 (Glc)1 (GlcNAc)2 (LFuc)2 (Cer)1 => Trifucosyl Lewis y. GDP-L-fucose + G00081 <=> GDP + Trifucosyl Lewis y (R06227, EC 2.4.1.152, 2.4.1.-). Catalysed by 4-galactosyl-N-acetylglucosaminide 3-alpha-L-fucosyltransferase: Fut9; galactoside alpha-1,3-fucosyltransferase 4: Fut4.
- VI2Fuc-nLc6 => (Gal)4 (Glc)1 (GlcNAc)2 (LFuc)1 (Cer)1. UDP-D-galactose + VI2Fuc-nLc6 <=> UDP + G00083 (R06190, EC 2.4.1.37). Catalysed by histo-blood group ABO system transferase: Abo.
- VI2Fuc-nLc6 => (Gal)3 (GalNAc)1 (Glc)1 (GlcNAc)2 (LFuc)1 (Cer)1. UDP-N-acetyl-D-galactosamine + VI2Fuc-nLc6 <=> UDP + G00072 (R06193, EC 2.4.1.40). Catalysed by histo-blood group ABO system transferase: Abo.
- nLc6Cer => VI3NeuAc-nLc6Cer. CMP-N-acetylneuraminate + nLc6Cer <=> CMP + VI3NeuAc-nLc6Cer (R06037, EC 2.4.3.6). Catalysed by N-acetyllactosaminide alpha-2,3-sialyltransferase (sialyltransferase 10): St3gal6 (109696030).
- nLc6Cer => V3Fuc-nLc6Cer. GDP-L-fucose + nLc6Cer <=> GDP + V3Fuc-nLc6Cer (R06038, EC 2.4.1.152, 2.4.1.-). Catalysed by 4-galactosyl-N-acetylglucosaminide 3-alpha-L-fucosyltransferase: Fut9; galactoside alpha-1,3-fucosyltransferase 4: Fut4.
- V3Fuc-nLc6Cer => V3Fuc,III3Fuc-nLc6Cer. GDP-L-fucose + V3Fuc-nLc6Cer <=> GDP + V3Fuc,III3Fuc-nLc6Cer (R06221, EC 2.4.1.152, 2.4.1.-). Catalysed by 4-galactosyl-N-acetylglucosaminide 3-alpha-L-fucosyltransferase: Fut9; galactoside alpha-1,3-fucosyltransferase 4: Fut4.
- nLc6Cer => (Gal)3 (Glc)1 (GlcNAc)3 (Cer)1. UDP-N-acetyl-D-glucosamine + nLc6Cer <=> UDP + G00077 (R06189, EC 2.4.1.150). Catalysed by N-acetyllactosaminide beta-1,6-N-acetylglucosaminyltransferase: Gcnt2 (109700881), 109700883.
- nLc6Cer => III3Fuc-nLc6Cer. GDP-L-fucose + nLc6Cer <=> GDP + III3Fuc-nLc6Cer (R06230, EC 2.4.1.152, 2.4.1.-). Catalysed by 4-galactosyl-N-acetylglucosaminide 3-alpha-L-fucosyltransferase: Fut9; galactoside alpha-1,3-fucosyltransferase 4: Fut4.
- Paragloboside => IV3Gala-nLc4-Cer. UDP-D-galactose + Paragloboside <=> UDP + IV3Gala-nLc4-Cer (R05978, EC 2.4.1.87). Catalysed by N-acetyllactosaminide 3-alpha-galactosyltransferase: Ggta1.
- IV3Gala-nLc4-Cer => Type II B antigen. GDP-L-fucose + IV3Gala-nLc4-Cer <=> GDP + Type II B antigen (R06027, EC 2.4.1.-). Catalysed by galactoside 2-L-fucosyltransferase 1/2: Fut2, Fut1, 109682676.
- Paragloboside => IV2Fuc-nLc4Cer. GDP-L-fucose + Paragloboside <=> GDP + IV2Fuc-nLc4Cer (R06024, EC 2.4.1.69). Catalysed by galactoside 2-L-fucosyltransferase 1/2: Fut2, Fut1, 109682676.
- IV2Fuc-nLc4Cer => Type II B antigen. UDP-D-galactose + IV2Fuc-nLc4Cer <=> UDP + Type II B antigen (R06029, EC 2.4.1.37). Catalysed by histo-blood group ABO system transferase: Abo.
- IV2Fuc-nLc4Cer => III3,IV2Fuc-nLc4Cer. GDP-L-fucose + IV2Fuc-nLc4Cer <=> GDP + III3,IV2Fuc-nLc4Cer (R06095, EC 2.4.1.152, 2.4.1.-). Catalysed by 4-galactosyl-N-acetylglucosaminide 3-alpha-L-fucosyltransferase: Fut9; galactoside alpha-1,3-fucosyltransferase 4: Fut4.
- IV2Fuc-nLc4Cer => Type II A antigen. UDP-N-acetyl-D-galactosamine + IV2Fuc-nLc4Cer <=> UDP + Type II A antigen (R06187, EC 2.4.1.40). Catalysed by histo-blood group ABO system transferase: Abo.
- Paragloboside => III3Fuc-nLc4Cer. GDP-L-fucose + Paragloboside <=> GDP + III3Fuc-nLc4Cer (R06025, EC 2.4.1.152, 2.4.1.-). Catalysed by 4-galactosyl-N-acetylglucosaminide 3-alpha-L-fucosyltransferase: Fut9; galactoside alpha-1,3-fucosyltransferase 4: Fut4.
- Paragloboside => Sialyl-3-paragloboside. CMP-N-acetylneuraminate + Paragloboside <=> CMP + Sialyl-3-paragloboside (R06026, EC 2.4.3.6). Catalysed by N-acetyllactosaminide alpha-2,3-sialyltransferase (sialyltransferase 10): St3gal6.
- Sialyl-3-paragloboside => 3',8'-LD1. CMP-N-acetylneuraminate + Sialyl-3-paragloboside <=> CMP + 3',8'-LD1 (R06032, EC 2.4.3.8). Catalysed by alpha-N-acetylneuraminate alpha-2,8-sialyltransferase (sialyltransferase 8A): St8sia1 (109700114).
- Sialyl-3-paragloboside => IV3NeuAc,III3Fuc-nLc4Cer. GDP-L-fucose + Sialyl-3-paragloboside <=> GDP + IV3NeuAc,III3Fuc-nLc4Cer (R06075, EC 2.4.1.-). Catalysed by galactoside alpha-1,3-fucosyltransferase 4: Fut4; galactoside alpha-1,3-fucosyltransferase 7: Fut7 (109697993).
- Sialyl-3-paragloboside => IV4GalNAcb-SPG ganglioside. Sialyl-3-paragloboside + UDP-N-acetyl-D-galactosamine <=> IV4GalNAcb-SPG ganglioside + UDP (R13169, EC 2.4.1.165). Catalysed by beta-1,4-N-acetylgalactosaminyltransferase 2: B4galnt2 (109691409).
- Paragloboside => IV4Gala-nLc4-Cer. UDP-D-galactose + Paragloboside <=> UDP + IV4Gala-nLc4-Cer (R11375, EC 2.4.1.228). Catalysed by lactosylceramide 4-alpha-galactosyltransferase: A4galt (109693113).
- Paragloboside => PX2. UDP-N-acetyl-D-galactosamine + Paragloboside <=> UDP + PX2 (R11378, EC 2.4.1.79). Catalysed by galactosylgalactosylglucosylceramide beta-D-acetylgalactosaminyltransferase: B3galnt1 (109687568).
- Gal-TypeIIA glycolipid => Type IIIH glycolipid. GDP-L-fucose + Gal-TypeIIA glycolipid <=> GDP + Type IIIH glycolipid (R06031, EC 2.4.1.69). Catalysed by galactoside 2-L-fucosyltransferase 1/2: Fut2, Fut1, 109682676.
- Type IIIH glycolipid => Type IIIA glycolipid. UDP-N-acetyl-D-galactosamine + Type IIIH glycolipid <=> UDP + Type IIIA glycolipid (R06197, EC 2.4.1.40). Catalysed by histo-blood group ABO system transferase: Abo.
- nLc8Cer => (Gal)4 (Glc)1 (GlcNAc)3 (LFuc)1 (Cer)1. GDP-L-fucose + nLc8Cer <=> GDP + G00084 (R06039, EC 2.4.1.152, 2.4.1.-). Catalysed by 4-galactosyl-N-acetylglucosaminide 3-alpha-L-fucosyltransferase: Fut9; galactoside alpha-1,3-fucosyltransferase 4: Fut4.
- (Gal)4 (Glc)1 (GlcNAc)3 (LFuc)1 (Cer)1 => (Gal)4 (Glc)1 (GlcNAc)3 (LFuc)2 (Cer)1. GDP-L-fucose + G00084 <=> GDP + G00085 (R06222, EC 2.4.1.152, 2.4.1.-). Catalysed by 4-galactosyl-N-acetylglucosaminide 3-alpha-L-fucosyltransferase: Fut9; galactoside alpha-1,3-fucosyltransferase 4: Fut4.
- (Gal)4 (Glc)1 (GlcNAc)3 (LFuc)2 (Cer)1 => (Gal)4 (Glc)1 (GlcNAc)3 (LFuc)3 (Cer)1. GDP-L-fucose + G00085 <=> GDP + G00086 (R06224, EC 2.4.1.152, 2.4.1.-). Catalysed by 4-galactosyl-N-acetylglucosaminide 3-alpha-L-fucosyltransferase: Fut9; galactoside alpha-1,3-fucosyltransferase 4: Fut4.
- (Gal)4 (GalNAc)1 (Glc)1 (GlcNAc)2 (LFuc)1 (Cer)1 => (Gal)4 (GalNAc)1 (Glc)1 (GlcNAc)2 (LFuc)2 (Cer)1. GDP-L-fucose + G00073 <=> GDP + G00074 (R06041, EC 2.4.1.69). Catalysed by galactoside 2-L-fucosyltransferase 1/2: Fut2, Fut1, 109682676.
- (Gal)4 (GalNAc)1 (Glc)1 (GlcNAc)2 (LFuc)2 (Cer)1 => Type IIIAb. UDP-N-acetyl-D-galactosamine + G00074 <=> UDP + Type IIIAb (R06191, EC 2.4.1.40). Catalysed by histo-blood group ABO system transferase: Abo.
- GDP-L-fucose + iso-nLc8Cer <=> GDP + Monofucosyllactoisooctaosylceramide (R06085, EC 2.4.1.69). Catalysed by galactoside 2-L-fucosyltransferase 1/2: Fut2, Fut1, 109682676.
- GDP-L-fucose + Monofucosyllactoisooctaosylceramide <=> GDP + G00079 (R06086, EC 2.4.1.69). Catalysed by galactoside 2-L-fucosyltransferase 1/2: Fut2, Fut1, 109682676.
- GDP-L-fucose + iso-nLc8Cer <=> GDP + Monofucosyllactoisooctaosylceramide (R06089, EC 2.4.1.69). Catalysed by galactoside 2-L-fucosyltransferase 1/2: Fut2, Fut1, 109682676.
- GDP-L-fucose + Monofucosyllactoisooctaosylceramide <=> GDP + G00079 (R06090, EC 2.4.1.69). Catalysed by galactoside 2-L-fucosyltransferase 1/2: Fut2, Fut1, 109682676.

[Modules complete in this genome]
- Glycosphingolipid biosynthesis, lacto-series, LacCer => Lc4Cer (M00070)
- Glycosphingolipid biosynthesis, neolacto-series, LacCer => nLc4Cer (M00071)
